# Protein biosynthesis > ribosome biogenesis > rRNA biosynthesis > ITS2 rRNA removal

Organism: Aegilops tauschii
Source: MapMan bin assignment (PLAZA 5.0)

Protein biosynthesis > ribosome biogenesis > rRNA biosynthesis > ITS2 rRNA removal > polynucleotide kinase (GRC3) (2):
- AET3Gv20250400
- AET6Gv20301200

Protein biosynthesis > ribosome biogenesis > rRNA biosynthesis > ITS2 rRNA removal > rRNA processing factor (APUM24) (2):
AET5Gv21135300, AET6Gv20677900

Identifier: 17.1.1.9
Parent bin: Protein biosynthesis > ribosome biogenesis > rRNA biosynthesis
Child terms with annotated genes: Protein biosynthesis > ribosome biogenesis > rRNA biosynthesis > ITS2 rRNA removal > polynucleotide kinase (GRC3) (2); Protein biosynthesis > ribosome biogenesis > rRNA biosynthesis > ITS2 rRNA removal > rRNA processing factor (APUM24) (2)
